Canavanine biosynthesis

Organism: Corchorus olitorius
Source: Plant Reactome R-COL-1119444; GO: amino acid biosynthetic process (GO:0008652)

Inferred computationally, by protein orthology, from the curated rice pathway; names of forms and residue numbers follow that pathway's proteins.

Part of: Amino acid biosynthesis

Steps in order:

Step 1: L-canaline+carbamoyl-phosphate->O-ureidohomoserine+phosphate
Reaction: L-canaline + CAP → O-ureidohomoserine + Pi
Compartment: cytosol
Catalyst: Ornithine carbamoyltransferase, ornithine carbamoyltransferase activity (EC 2.1.3.3)
Where:
  CAP = carbamoyl phosphate(2-)
  Ornithine carbamoyltransferase = any of A0A1R3KB92, A0A1R3HXV1
Next: step 2

Step 2: O-ureidohomoserine+L-aspartate+ATP->canavaninosuccinate+AMP+diphosphate
Reaction: O-ureidohomoserine + L-Asp + ATP → canavaninosuccinate + AMP + PPi
Compartment: cytosol
Catalyst: A0A1R3HN59, argininosuccinate synthase activity (EC 6.3.4.5)
Where:
  L-Asp = L-aspartate(1-)
Next: step 3

Step 3: canavaninosuccinate->canavanine+fumarate
Reaction: canavaninosuccinate → canavanine + FUMA
Compartment: cytosol
Catalyst: A0A1R3GHS9, argininosuccinate lyase activity (EC 4.3.2.1)
Where:
  canavanine = L-canavanine
  FUMA = fumarate(2-)

Participating genes (4): A0A1R3GHS9, A0A1R3HN59, A0A1R3HXV1, A0A1R3KB92